A KEGG organism pathway
Organism: Azorhizobium caulinodans (Prokaryotes > Bacteria > Alphaproteobacteria > Azorhizobium)
Genes are placed on KEGG's reference pathway by orthology. The organism may not use every step.

Reaction sequence 1 (genes listed for only part of it):
Step 1: D-Glyceraldehyde 3-phosphate + Pyruvate <=> 1-Deoxy-D-xylulose 5-phosphate. Pyruvate + D-Glyceraldehyde 3-phosphate <=> 1-Deoxy-D-xylulose 5-phosphate + CO2 (R05636, EC 2.2.1.7). Catalysed by 1-deoxy-D-xylulose-5-phosphate synthase: AZC_3111.
Step 2: 1-Deoxy-D-xylulose 5-phosphate => 2-C-Methyl-D-erythritol 4-phosphate. 2-C-Methyl-D-erythritol 4-phosphate + NADP+ <=> 1-Deoxy-D-xylulose 5-phosphate + NADPH + H+ (R05688, EC 1.1.1.267). Catalysed by 1-deoxy-D-xylulose-5-phosphate reductoisomerase: AZC_1699.
Step 3: 2-C-Methyl-D-erythritol 4-phosphate => 4-(Cytidine 5'-diphospho)-2-C-methyl-D-erythritol. 2-C-Methyl-D-erythritol 4-phosphate + CTP <=> 4-(Cytidine 5'-diphospho)-2-C-methyl-D-erythritol + Diphosphate (R05633, EC 2.7.7.60). Catalysed by 2-C-methyl-D-erythritol 4-phosphate cytidylyltransferase / 2-C-methyl-D-erythritol 2,4-cyclodiphosphate synthase: AZC_3089.
Step 4: 4-(Cytidine 5'-diphospho)-2-C-methyl-D-erythritol => 2-Phospho-4-(cytidine 5'-diphospho)-2-C-methyl-D-erythritol. 4-(Cytidine 5'-diphospho)-2-C-methyl-D-erythritol + ATP <=> 2-Phospho-4-(cytidine 5'-diphospho)-2-C-methyl-D-erythritol + ADP (R05634, EC 2.7.1.148). Catalysed by 4-diphosphocytidyl-2-C-methyl-D-erythritol kinase: AZC_0910.
Step 5: 2-Phospho-4-(cytidine 5'-diphospho)-2-C-methyl-D-erythritol => 2-C-Methyl-D-erythritol 2,4-cyclodiphosphate. 2-Phospho-4-(cytidine 5'-diphospho)-2-C-methyl-D-erythritol <=> 2-C-Methyl-D-erythritol 2,4-cyclodiphosphate + CMP (R05637, EC 4.6.1.12). Catalysed by 2-C-methyl-D-erythritol 4-phosphate cytidylyltransferase / 2-C-methyl-D-erythritol 2,4-cyclodiphosphate synthase: AZC_3089.
Step 6: 2-C-Methyl-D-erythritol 2,4-cyclodiphosphate => 1-Hydroxy-2-methyl-2-butenyl 4-diphosphate. 2-C-Methyl-D-erythritol 2,4-cyclodiphosphate + 2 Reduced ferredoxin <=> 1-Hydroxy-2-methyl-2-butenyl 4-diphosphate + H2O + 2 Oxidized ferredoxin (R08689, EC 1.17.7.1). Catalysed by (E)-4-hydroxy-3-methylbut-2-enyl-diphosphate synthase: ispG (AZC_4581). Alternatively: 1-Hydroxy-2-methyl-2-butenyl 4-diphosphate + H2O + Oxidized flavodoxin <=> 2-C-Methyl-D-erythritol 2,4-cyclodiphosphate + Reduced flavodoxin (R10859, EC 1.17.7.3). Catalysed by (E)-4-hydroxy-3-methylbut-2-enyl-diphosphate synthase: ispG.
Step 7: 1-Hydroxy-2-methyl-2-butenyl 4-diphosphate => Isopentenyl diphosphate. 1-Hydroxy-2-methyl-2-butenyl 4-diphosphate + 2 Reduced ferredoxin + 2 H+ <=> Isopentenyl diphosphate + 2 Oxidized ferredoxin + H2O (R05884, EC 1.17.7.4). Catalysed by 4-hydroxy-3-methylbut-2-en-1-yl diphosphate reductase: AZC_1468.
Step 8: Isopentenyl diphosphate <=> Dimethylallyl diphosphate. Reaction R01123. No gene is listed for this step.

Reaction sequence 2 (genes listed for only part of it):
Step 1: Dimethylallyl diphosphate + Isopentenyl diphosphate => Geranyl diphosphate. Dimethylallyl diphosphate + Isopentenyl diphosphate <=> Diphosphate + Geranyl diphosphate (R01658, EC 2.5.1.1). Catalysed by farnesyl diphosphate synthase: AZC_4452.
Step 2: Geranyl diphosphate + Isopentenyl diphosphate => trans,trans-Farnesyl diphosphate. Geranyl diphosphate + Isopentenyl diphosphate <=> Diphosphate + trans,trans-Farnesyl diphosphate (R02003, EC 2.5.1.10). Catalysed by farnesyl diphosphate synthase: AZC_4452.
Step 3: trans,trans-Farnesyl diphosphate + Isopentenyl diphosphate => Geranylgeranyl diphosphate. Reaction R02061. No gene is listed for this step.

Further reactions:
* Acetyl-CoA <=> Acetoacetyl-CoA. 2 Acetyl-CoA <=> CoA + Acetoacetyl-CoA (R00238, EC 2.3.1.9). Catalysed by acetyl-CoA C-acetyltransferase: AZC_0306, AZC_4535, AZC_2875, AZC_3903.
* 1-Hydroxy-2-methyl-2-butenyl 4-diphosphate => Dimethylallyl diphosphate. Dimethylallyl diphosphate + 2 Oxidized ferredoxin + H2O <=> 1-Hydroxy-2-methyl-2-butenyl 4-diphosphate + 2 Reduced ferredoxin + 2 H+ (R08210, EC 1.17.7.4). Catalysed by 4-hydroxy-3-methylbut-2-en-1-yl diphosphate reductase: AZC_1468.
* trans,trans-Farnesyl diphosphate => di-trans,poly-cis-Undecaprenyl diphosphate. trans,trans-Farnesyl diphosphate + 8 Isopentenyl diphosphate <=> di-trans,poly-cis-Undecaprenyl diphosphate + 8 Diphosphate (R06447, EC 2.5.1.31). Catalysed by undecaprenyl diphosphate synthase: AZC_1697.
* trans,trans-Farnesyl diphosphate => all-trans-Octaprenyl diphosphate. trans,trans-Farnesyl diphosphate + 5 Isopentenyl diphosphate <=> all-trans-Octaprenyl diphosphate + 5 Diphosphate (R09248, EC 2.5.1.90). Catalysed by octaprenyl-diphosphate synthase: AZC_0907.

Name of this pathway: Terpenoid backbone biosynthesis - Azorhizobium caulinodans
KEGG pathway azc00900
Class: Metabolism > Metabolism of terpenoids and polyketides

Terpenoids, also known as isoprenoids, are a large class of natural products consisting of isoprene (C5) units. There are two biosynthetic pathways, the mevalonate pathway and the non-mevalonate pathway or the MEP/DOXP pathway, for the terpenoid building blocks: isopentenyl diphosphate (IPP) and dimethylallyl diphosphate (DMAPP). The action of prenyltransferases then generates higher-order building blocks: geranyl diphosphate (GPP), farsenyl diphosphate (FPP), and geranylgeranyl diphosphate (GGPP), which are the precursors of monoterpenoids (C10), sesquiterpenoids (C15), and diterpenoids (C20), respectively. Condensation of these building blocks gives rise to the precursors of sterols (C30) and carotenoids (C40). The MEP/DOXP pathway is absent in higher animals and fungi, but in green plants the MEP/DOXP and mevalonate pathways co-exist in separate cellular compartments. The MEP/DOXP pathway, operating in the plastids, is responsible for the formation of essential oil monoterpenes and linalyl acetate, some sesquiterpenes, diterpenes, and carotenoids and phytol. The mevalonate pathway, operating in the cytosol, gives rise to triterpenes, sterols, and most sesquiterpenes.
